Vesicle trafficking > Golgi-ER retrograde trafficking > Coat protein I (COPI) coatomer machinery
Setaria italica, MapMan bin assignment (PLAZA 5.0)

Identifier: 22.2.1
Parent bin: Vesicle trafficking > Golgi-ER retrograde trafficking
Child terms with annotated genes: Vesicle trafficking > Golgi-ER retrograde trafficking > Coat protein I (COPI) coatomer machinery > coat protein complex (18)

Vesicle trafficking > Golgi-ER retrograde trafficking > Coat protein I (COPI) coatomer machinery > coat protein complex (18):
Seita.2G076200 Seita.5G398100 Seita.5G038000 Seita.4G032400 Seita.1G040200 Seita.4G227600 Seita.9G119500 Seita.5G165500 Seita.5G370400 Seita.7G275100 Seita.7G233900 Seita.7G260800 Seita.7G246000 Seita.5G254400 Seita.9G479500 Seita.2G326800 Seita.3G216100 Seita.5G140600
